Organism: Rattus norvegicus (translated from human by orthology)

Regulation collected from pathway and interaction resources:
Hinfp represses transcription of [this gene product] [ExTRI, TRRUST, DoRothEA confidence D; PMID 11553631, 14752047]
A0A0G2JSI8 regulates transcription of [this gene product] [HTRIdb; PMID 20610535]
A6JNM5 represses transcription of [this gene product] [SIGNOR, TRRUST, DoRothEA confidence D; PMID 15618232]
Foxp3 regulates transcription of [this gene product] [HTRIdb; PMID 20554955]
Binding partners, no direction known: A0A8I6A3N7 [InnateDB, Lit-BM-17; PMID 15701600]; A0A8I6AFB3 [HINT, HPRD; PMID 11756549, 12183469, 33961781, 16415179]; A6JNF2 [HPRD, Lit-BM-17; PMID 15456747]; A6KID6 [HINT, HPRD; PMID 10444591, 21258344, 23752268, 25753662, 35271311, 10471499]; Dhx9 [HPRD, Lit-BM-17; PMID 12665568]; Gatad2a [HINT, HPRD, HuRI, IntAct, SPIKE; PMID 12183469, 16415179, 21490301, 25753662, 33961781, 32296183, 32814053, 17145710]; Hdac1 [HINT, HPRD; PMID 10444591, 21258344, 23752268, 26496610, 27593931, 33264408, 33961781, 35271311, 10471499]; Hinfp [HPRD, Lit-BM-17, SPIKE; PMID 11553631]; [this gene product] [HINT, HPRD, Lit-BM-17; PMID 10947852, 15701600, 29567833, 12183469]; Mbd3 [HINT, HPRD, InnateDB, Lit-BM-17; PMID 10444591, 10947852, 15456747, 15701600, 11297506]; Mbd3l2 [InnateDB, Lit-BM-17; PMID 15701600]; Mbd3l3 [InnateDB, Lit-BM-17; PMID 15701600]; Rbbp4 [HINT, HPRD; PMID 25753662, 33961781, 10471499]; Sin3a [HPRD, Lit-BM-17; PMID 10950960]

Target: Mbd2
Identifier: D4A986